Target: Ss18
Organism: Mus musculus (translated from human by orthology)
Identifier: Q62280
Protein name: Protein SSXT

Regulation collected from pathway and interaction resources:
- Foxp3 (Forkhead box protein P3) regulates transcription of Ss18 [HTRIdb; PMID 20554955]
- Binding partners, no direction known: Grb2 [SPIKE; PMID 20936779]; Mllt10 [HPRD, Lit-BM-17; PMID 11423977]; Smarca2 [HINT, HPRD, Lit-BM-17; PMID 14603256, 33961781, 10072425, 11734557, 11274403, 22439931, 26186194]; Smarca4 [HINT, HPRD; PMID 23540691, 33961781, 35271311, 14603256]